Menaquinone biosynthesis in Acidisphaera rubrifaciens HS-AP3

Class: Quinol/quinone metabolism. Proteins placed by automatic annotation (unreviewed entries).

Sub-pathway: menaquinol from 1,4-dihydroxy-2-naphthoate
Step 2 of 2: demethylmenaquinone methyltransferase (EC 2.1.1.163); 2-methoxy-6-polyprenyl-1,4-benzoquinol methylase (EC 2.1.1.201). Genes: ubiE (Asru_0139_05, A0A0D6P4T0)
  a 2-demethylmenaquinol + S-adenosyl-L-methionine = a menaquinol + S-adenosyl-L-homocysteine + H(+) [RHEA:42640]
  a 2-methoxy-6-(all-trans-polyprenyl)benzene-1,4-diol + S-adenosyl-L-methionine = a 5-methoxy-2-methyl-3-(all-trans-polyprenyl)benzene-1,4-diol + S-adenosyl-L-homocysteine + H(+) [RHEA:28286]

Not placed at a step:
Member: 1,4-dihydroxy-2-naphthoyl-CoA synthase (EC 4.1.3.36). Genes: menB (Asru_0425_06, A0A0D6P8N8)
  2-succinylbenzoyl-CoA + H(+) = 1,4-dihydroxy-2-naphthoyl-CoA + H2O [RHEA:26562]
